Organism: Chenopodium quinoa
Source: MapMan bin assignment (MapMan store resource 546)

Genes assigned to this bin (2):
- aur62011421-ra
- aur62016639-ra

MapMan bin: Cell division > cytokinesis > phragmoplast microtubule organization > regulatory protein (Kinesin-12) of phragmoplast integrity
Identifier: 13.4.3.7
Parent bin: Cell division > cytokinesis > phragmoplast microtubule organization
